Organism: Paractinoplanes atraurantiacus. Proteins placed by automatic annotation (unreviewed entries).

Other members. Genes: SAMN05421748_12692 (A0A285JYZ7)

Pathway: xylan degradation (glycan degradation) in Paractinoplanes atraurantiacus.
